Organism: Solanum tuberosum
Source: MapMan bin assignment (PLAZA 5.0)

Lysophospholipase (3):
LOC102597783, LOC102601613, PGSC0003DMG400012117

Synthase (5):
- PGSC0003DMG400018956
- LOC102599928 (GDSL esterase/lipase At5g33370-like)
- LOC102582015 (GDSL esterase/lipase At5g33370-like)
- LOC102606325 (GDSL esterase/lipase At5g33370-like)
- LOC102580673 (GDSL esterase/lipase At5g33370-like)

Synthase (1):
- LOC102581988 (BAHD acyltransferase DCR)

MapMan bin: Cell wall organisation > cutin and suberin > cutin polyester biosynthesis
Identifier: 21.9.5
Parent bin: Cell wall organisation > cutin and suberin
Child terms with annotated genes: Cell wall organisation > cutin and suberin > cutin polyester biosynthesis > lysophospholipase (BDG) (3); Cell wall organisation > cutin and suberin > cutin polyester biosynthesis > cutin synthase (CD) (5); Cell wall organisation > cutin and suberin > cutin polyester biosynthesis > cutin synthase (DCR) (1)
